Amino acid metabolism > biosynthesis > aspartate family > aspartate-derived amino acids > methionine > transsulfuration pathway
Marchantia polymorpha, MapMan bin assignment (PLAZA 5.0)

Identifier: 4.1.2.2.6.1
Parent bin: Amino acid metabolism > biosynthesis > aspartate family > aspartate-derived amino acids > methionine
Child terms with annotated genes: Amino acid metabolism > biosynthesis > aspartate family > aspartate-derived amino acids > methionine > transsulfuration pathway > cystathionine gamma-synthase (1); Amino acid metabolism > biosynthesis > aspartate family > aspartate-derived amino acids > methionine > transsulfuration pathway > cystathionine beta-lyase (1)

Amino acid metabolism > biosynthesis > aspartate family > aspartate-derived amino acids > methionine > transsulfuration pathway > cystathionine gamma-synthase (1):
Mapoly0022s0171

Amino acid metabolism > biosynthesis > aspartate family > aspartate-derived amino acids > methionine > transsulfuration pathway > cystathionine beta-lyase (1):
Mapoly0005s0149
